Homologous recombination - Symbiobacterium thermophilum
KEGG pathway sth03440
Organism: Symbiobacterium thermophilum (Prokaryotes > Bacteria > Clostridia > Symbiobacterium)
Projected from a reference pathway through KEGG orthologs, so not all of it need apply to this organism.
Class: Genetic Information Processing > Replication and repair

Genes:
STH2439: single-strand DNA-specific exonuclease [K07462; EC 3.1.-.-]
STH3320: single-strand DNA-binding protein [K03111]
recF (STH4): DNA repair and genetic recombination protein [K03629]
recO (STH568): DNA repair and genetic recombination protein [K03584]
recR (STH15): recombination protein [K06187]
recA (STH1665): multifunctional protein involved in homologous recombination [K03553]
STH848: DNA polymerase I [K02335; EC 2.7.7.7]
ruvA (STH1160): Holliday junction DNA helicase RuvA [K03550]
ruvB (STH1161): Holliday junction DNA helicase RuvB [K03551; EC 5.6.2.4]
ruvC (STH1159): Holliday junction endodeoxyribonuclease RuvC [K01159; EC 3.1.21.10]
STH1384: ATP-dependent DNA helicase [K03655; EC 5.6.2.4]
STH2812: exodeoxyribonuclease-like protein [K03581; EC 3.1.11.5]
dnaE1 (STH659): DNA polymerase III alpha subunit [K02337; EC 2.7.7.7]
dnaE3 (STH1512): DNA polymerase III alpha subunit [K03763; EC 2.7.7.7]
STH2: DNA polymerase III beta subunit [K02338; EC 2.7.7.7]
STH13: DNA polymerase III gamma and tau subunits [K02343; EC 2.7.7.7]
STH475: conserved hypothetical protein [K02340; EC 2.7.7.7]
STH3256: DNA polymerase III delta' subunit [K02341; EC 2.7.7.7]
STH2271: DNA polymerase III-like protein [K02342; EC 2.7.7.7]
STH1342: primosomal replication factor Y [K04066; EC 5.6.2.4]
